Path2Models BMID000000141114: Biosynthesis of 12-, 14- and 16-membered macrolides
Organism: Cyanothece sp. (strain PCC 7424)
2 reactions.
The model assigns no subsystems; reactions are grouped by the KEGG pathway of their KEGG reaction, so a group may be only a fragment of its pathway. Arrows are two-way because the pipeline did not curate directions.

1. dTDP-D-desosamine:3-O-mycarosylerythronolide-B 5-O-beta-D-desosaminyltransferase (MNXR59870_i), EC 2.4.1.278
   H(+) + dTDP + erythromycin D ⇌ dTDP-3-dimethylamino-3,4,6-trideoxy-alpha-D-glucose + 3-O-alpha-mycarosylerythronolide B  (intracellular)

2. dTDP-L-mycarose:erythronolide-B 3-O-alpha-mycarosyltransferase (MNXR59869_i), EC 2.4.1.-
   H(+) + dTDP + 3-O-alpha-mycarosylerythronolide B ⇌ erythronolide B + dTDP-D-mycarose  (intracellular)